One subsystem of EMBL GEMs Oceanobacillus iheyensis HTE831, a genome-scale metabolic model of Oceanobacillus iheyensis HTE831: 20 reactions and 30 genes.
The model file names no subsystems; reactions are grouped by the subsystem or pathway that their identifiers have in BiGG, VMH, KEGG or MetaCyc, so a group may be only a fragment of its pathway.

reaction | equation | compartment | EC | gene rule | PMID
Alcohol dehydrogenase (ethanol, NADP) | Ethanol + Nicotinamide adenine dinucleotide phosphate <-> Acetaldehyde + H+ + Nicotinamide adenine dinucleotide phosphate - reduced | cytosol | 1.1.1.1, 1.1.1.184, 1.1.1.2 | WP_011065194.1 or WP_011065274.1 or WP_011067456.1 | -
Enolase | D-Glycerate 2-phosphate <-> H2O + Phosphoenolpyruvate | cytosol | 4.2.1.11 | WP_011066825.1 | -
Pyruvate kinase | ADP + H+ + Phosphoenolpyruvate -> ATP + Pyruvate | cytosol | 2.7.1.40 | WP_011066565.1 | -
L-lactate dehydrogenase | L-Lactate + Nicotinamide adenine dinucleotide <-> H+ + Nicotinamide adenine dinucleotide - reduced + Pyruvate | cytosol | 1.1.1.27 | WP_011067675.1 | -
Pyruvate dehydrogenase | Coenzyme A + Nicotinamide adenine dinucleotide + Pyruvate -> Acetyl-CoA + CO2 + Nicotinamide adenine dinucleotide - reduced | cytosol | 2.3.1.12 | (WP_011065819.1 and WP_011065820.1 and WP_011065821.1) or (WP_011065818.1 and WP_011065819.1 and WP_011065820.1 and WP_011065821.1) | -
Glycine-cleavage complex | Nicotinamide adenine dinucleotide + Dihydrolipolprotein -> H+ + Nicotinamide adenine dinucleotide - reduced + Lipoylprotein | cytosol | 1.8.1.4 | WP_011065821.1 | -
Hexokinase (D-glucose:ATP) | ATP + D-Glucose -> ADP + D-Glucose 6-phosphate + H+ | cytosol | 2.7.1.2 | WP_011066316.1 or WP_011067521.1 or WP_011067823.1 | -
Glucose-6-phosphate isomerase | D-Glucose 6-phosphate <-> D-Fructose 6-phosphate | cytosol | 5.3.1.9 | WP_011066729.1 | -
Phosphofructokinase | ATP + D-Fructose 6-phosphate -> ADP + D-Fructose 1,6-bisphosphate + H+ | cytosol | 2.7.1.11 | WP_011066566.1 | -
Fructose-bisphosphate aldolase | D-Fructose 1,6-bisphosphate <-> Dihydroxyacetone phosphate + Glyceraldehyde 3-phosphate | cytosol | 4.1.2.13 | WP_011067401.1 or WP_011067641.1 | -
Triose-phosphate isomerase | Dihydroxyacetone phosphate <-> Glyceraldehyde 3-phosphate | cytosol | 5.3.1.1 | WP_011066827.1 | -
Glyceraldehyde-3-phosphate dehydrogenase | Glyceraldehyde 3-phosphate + Nicotinamide adenine dinucleotide + Phosphate <-> 3-Phospho-D-glyceroyl phosphate + H+ + Nicotinamide adenine dinucleotide - reduced | cytosol | 1.2.1.59 | WP_011066829.1 | -
Glyceraldehyde-3-phosphate dehydrogenase (NAD(P)+) (phosphorylating) | 3-Phospho-D-glyceroyl phosphate + H+ + Nicotinamide adenine dinucleotide phosphate - reduced -> Glyceraldehyde 3-phosphate + Nicotinamide adenine dinucleotide phosphate + Phosphate | cytosol | 1.2.1.59 | WP_011066554.1 | -
Fructose-bisphosphatase | D-Fructose 1,6-bisphosphate + H2O -> D-Fructose 6-phosphate + Phosphate | cytosol | 3.1.3.11 | WP_011067256.1 or WP_041544332.1 | -
Phosphoglycerate mutase | D-Glycerate 2-phosphate <-> 3-Phospho-D-glycerate | cytosol | 5.4.2.12 | WP_011064740.1 or WP_011067577.1 | -
1,4-alpha-glucan branching enzyme (glycogen -> bglycogen) | Glycogen -> Branching glycogen | cytosol | 2.4.1.18 | WP_011064812.1 | -
Glycogen debranching enzyme (bglycogen -> glycogen) | Branching glycogen -> Glycogen | cytosol | 2.4.1.18 | - | -
Glycogen phosphorylase | Glycogen + Phosphate -> D-Glucose 1-phosphate | cytosol | - | WP_011064812.1 or WP_011064816.1 | -
Glucose-1-phosphate adenylyltransferase | ATP + D-Glucose 1-phosphate + H+ -> ADPglucose + Diphosphate | cytosol | 2.7.7.27 | WP_011064814.1 or WP_041544437.1 | -
Glycogen synthase (ADPGlc) | ADPglucose -> ADP + Glycogen + H+ | cytosol | 2.4.1.21 | WP_011064815.1 or WP_011066165.1 | -

Subsystem: Glycolysis / Gluconeogenesis